Pts
Organism: Rattus norvegicus (translated from human by orthology)
Modification: phosphorylation
Evidence: text mining, prediction, high-throughput screens or automatic expansion of pathway diagrams; not curated as such by hand; the effect may be indirect

Proteins and sites reported downstream:
Hspb6: Ser16 [Sparser; PMID 21686039]
Pln: Ser16 [Sparser; PMID 25461674]
Ppp1r1b: Thr34 [Sparser; PMID 19538708]
Rhoa: Ser188 [Sparser; PMID 21924908, 26816343]
Vasp: Ser154 [Sparser; PMID 18195108, 22182832, 25048900, 27515066, 30046761]; Ser236 [Sparser; PMID 18195108, 22182832, 25048900, 28661475]; Thr274 [Sparser; PMID 18195108, 25048900]